A KEGG organism pathway
Organism: Mycolicibacterium psychrotolerans (Prokaryotes > Bacteria > Actinomycetota > Mycolicibacterium)
Projected from a reference pathway through KEGG orthologs, so not all of it need apply to this organism.

[Reactions]
  Obtusifoliol => 4alpha-Methyl-5alpha-ergosta-8,14,24(28)-trien-3beta-ol. Obtusifoliol + 3 [Reduced NADPH---hemoprotein reductase] + 3 Oxygen <=> 4alpha-Methyl-5alpha-ergosta-8,14,24(28)-trien-3beta-ol + Formate + 3 [Oxidized NADPH---hemoprotein reductase] + 4 H2O (R05731, EC 1.14.14.154). Catalysed by sterol 14alpha-demethylase: MPSYJ_17000.
  Lanosterol => 4,4-Dimethyl-5alpha-cholesta-8,14,24-trien-3beta-ol. Lanosterol + 3 [Reduced NADPH---hemoprotein reductase] + 3 Oxygen <=> 4,4-Dimethyl-5alpha-cholesta-8,14,24-trien-3beta-ol + Formate + 3 [Oxidized NADPH---hemoprotein reductase] + 4 H2O (R05640, EC 1.14.14.154). Catalysed by sterol 14alpha-demethylase: MPSYJ_17000.
  Lanosterol => 4,4-Dimethyl-5alpha-cholesta-8,14,24-trien-3beta-ol. Lanosterol + 6 Reduced ferredoxin + 6 H+ + 3 Oxygen <=> 4,4-Dimethyl-5alpha-cholesta-8,14,24-trien-3beta-ol + Formate + 6 Oxidized ferredoxin + 4 H2O (R12323, EC 1.14.15.36). Catalysed by sterol 14alpha-demethylase: MPSYJ_17000.

Name of this pathway: Steroid biosynthesis - Mycolicibacterium psychrotolerans
KEGG pathway mpsc00100
Class: Metabolism > Lipid metabolism
